One subsystem of EMBL GEMs Francisella philomiragia subsp philomiragia ATCC 25017, a genome-scale metabolic model of Francisella philomiragia subsp philomiragia ATCC 25017: 24 reactions and 20 genes.
The model file names no subsystems; reactions are grouped by the subsystem or pathway that their identifiers have in BiGG, VMH, KEGG or MetaCyc, so a group may be only a fragment of its pathway.

- Arsenate + 2 Reduced glutathione → Arsenite + Oxidized glutathione + H2O in the cytosol. Arsenate reductase (EC 1.20.4.1), encoded by WP_012280613.1 or (WP_012280875.1 and WP_012281031.1).
- Calcium [cytosol] + Sodium [periplasm] ⇌ Sodium [cytosol] + Calcium [periplasm]. Calcium / sodium antiporter (1:1), no gene assigned.
- H+ [cytosol] + 2 Chloride [periplasm] → 2 Chloride [cytosol] + H+ [periplasm]. Chloride transport out via proton antiport (2:1) (periplasm), encoded by WP_012280289.1.
- Co2+ [periplasm] → Co2+ [cytosol]. Cobalt transport in via permease (no H+), no gene assigned.
- 4 Cu+ + 4 H+ + O2 → 4 Cu2+ + 2 H2O in the periplasm. Cuprous Oxidase (Cu+1) (EC 1.16.3), encoded by WP_012280939.1.
- Cu2+ [periplasm] → Cu2+ [cytosol]. Copper transport in via permease (no H+), no gene assigned.
- ATP [cytosol] + H2O [cytosol] + Fe2+ [periplasm] → ADP [cytosol] + Fe2+ [cytosol] + H+ [cytosol] + Phosphate [cytosol]. Iron (II) transport via ABC system (periplasm), encoded by WP_012280481.1.
- ATP [cytosol] + H2O [cytosol] + Fe-enterobactin [periplasm] → ADP [cytosol] + Fe-enterobactin [cytosol] + H+ [cytosol] + Phosphate [cytosol]. Fe-enterobactin transport via ABC system (periplasm) (EC 3.6.3.34), no gene assigned.
- Flavin adenine dinucleotide reduced + 2 Fe-enterobactin → 2 Enterochelin + Flavin adenine dinucleotide oxidized + 2 Fe2+ + 2 H+ in the cytosol. Fe-enterobactin reduction (Fe(III)-unloading), no gene assigned.
- Enterochelin [periplasm] + H+ [periplasm] → H+ [cytosol] + Enterochelin [extracellular space]. Enterochelin transport (secretion periplasm), encoded by WP_041268088.1.
- 4 Fe2+ + 4 H+ + O2 → 4 Fe3+ + 2 H2O in the periplasm. Ferroxidase (EC 1.16.3.1), encoded by WP_012280939.1.
- 2 H+ [cytosol] + Magnesium [periplasm] ⇌ Magnesium [cytosol] + 2 H+ [periplasm]. Magnesium (Mg+2) transport in/out via proton antiport (periplasm), no gene assigned.
- ATP [cytosol] + H2O [cytosol] + Mn2+ [periplasm] → ADP [cytosol] + H+ [cytosol] + Mn2+ [cytosol] + Phosphate [cytosol]. Manganese Mn2 transport via ABC system periplasm (EC 3.6.3.35), no gene assigned.
- Sodium [cytosol] + 2 H+ [periplasm] → 2 H+ [cytosol] + Sodium [periplasm]. Sodium proton antiporter (H:NA is 2) (periplasm), encoded by WP_012280280.1.
- Sodium [cytosol] + H+ [periplasm] → H+ [cytosol] + Sodium [periplasm]. Sodium transport out via proton antiport (cytoplasm to periplasm), encoded by WP_012279987.1 or WP_012280119.1 or WP_012280144.1 or IMS64_RS07885 or WP_012281138.1.
- Ammonium [periplasm] ⇌ Ammonium [cytosol]. Ammonia reversible transport (periplasm), spontaneous (no gene).
- H+ [periplasm] + Nitrite [periplasm] ⇌ H+ [cytosol] + Nitrite [cytosol]. Nitrite transport in via proton symport, reversible (periplasm), no gene assigned.
- O2 [periplasm] ⇌ O2 [cytosol]. O2 transport via diffusion (periplasm), spontaneous (no gene).
- H+ [periplasm] + Phosphate [periplasm] ⇌ H+ [cytosol] + Phosphate [cytosol]. Phosphate reversible transport via symport (periplasm), encoded by WP_012280168.1.
- H+ [periplasm] + Sulfate [periplasm] → H+ [cytosol] + Sulfate [cytosol]. Sulfate transport in via proton symport (periplasm to cytoplasm), no gene assigned.
- Zinc [periplasm] → Zinc [cytosol]. Zinc transport in via permease (no H+), no gene assigned.
- ATP [cytosol] + H2O [cytosol] + Potassium [periplasm] → ADP [cytosol] + H+ [cytosol] + Potassium [cytosol] + Phosphate [cytosol]. Potassium ABC transporter (periplasm) (EC 3.6.3.12), encoded by WP_012280302.1 and WP_012280303.1 and WP_012280304.1.
- Potassium [cytosol] + H+ [periplasm] → H+ [cytosol] + Potassium [periplasm]. Potassium transport out via proton antiport (periplasm), encoded by WP_012279987.1 or IMS64_RS07885 or WP_012281138.1.
- H+ [periplasm] + Potassium [periplasm] → H+ [cytosol] + Potassium [cytosol]. Potassium transport in via proton symport (periplasm), encoded by WP_004287777.1 or WP_042519699.1 or (WP_004287777.1 and WP_012280005.1).

Genes: WP_012280613.1, WP_012280875.1, WP_012281031.1, WP_012280289.1, WP_012280939.1, WP_012280481.1, WP_041268088.1, WP_012280302.1, WP_012280303.1, WP_012280304.1, WP_004287777.1, WP_042519699.1, WP_012280005.1, WP_012279987.1, IMS64_RS07885, WP_012281138.1, WP_012280280.1, WP_012280119.1, WP_012280144.1, WP_012280168.1

Subsystem: Inorganic Ion Transport and Metabolism